Oxidative phosphorylation in Aneurinibacillus danicus

Class: Energy metabolism. Proteins placed by automatic annotation (unreviewed entries).

Member: cytochrome-c oxidase (EC 7.1.1.9). Genes: ctaD (ADA01nite_03440, A0A511V1W4)
  4 Fe(II)-[cytochrome c] + O2 + 8 H(+)(in) = 4 Fe(III)-[cytochrome c] + 2 H2O + 4 H(+)(out) [RHEA:11436]
Member: cytochrome-c oxidase (EC 7.1.1.9). Genes: qoxB (ADA01nite_19690, A0A511V6V6)
  4 Fe(II)-[cytochrome c] + O2 + 8 H(+)(in) = 4 Fe(III)-[cytochrome c] + 2 H2O + 4 H(+)(out) [RHEA:11436]
  2 a quinol + O2 = 2 a quinone + 2 H2O [RHEA:55376]
